A KEGG organism pathway
Organism: Octopus bimaculoides (California two-spot octopus) (Eukaryotes > Animals > other Protostomes > Mollusks)
The steps and any description are KEGG's general ones. This genome's genes are matched to them by orthology.

## Reactions
Phosphatidylcholine => Linoleate. Phosphatidylcholine + H2O <=> 1-Acyl-sn-glycero-3-phosphocholine + Linoleate (R07064, EC 3.1.1.4). Catalysed by secretory phospholipase A2: 106872178, 106876694, 106876697, 106883552; cytosolic phospholipase A2: 106876643.
Linoleate => 9(10)-EpOME. Linoleate + Oxygen + NADPH + H+ <=> 9(10)-EpOME + NADP+ + H2O (R07055, EC 1.14.14.1). Catalysed by cytochrome P450 family 3 subfamily A: 106870822.
Linoleate => 12(13)-EpOME. Linoleate + Oxygen + NADPH + H+ <=> 12(13)-EpOME + NADP+ + H2O (R07056, EC 1.14.14.1). Catalysed by cytochrome P450 family 3 subfamily A: 106870822.

This pathway is Linoleic acid metabolism - Octopus bimaculoides (California two-spot octopus).
KEGG pathway obi00591
Class: Metabolism > Lipid metabolism
